Organism: Boechera stricta
Source: PlantRegMap
Method: promoter motif matches that lie in conserved elements or pass the FunTFBS conservation filter

Targets with a functional binding site (FunTFBS) (733):
Bostr.26675s0238 Bostr.7903s0093 Bostr.19424s0001 Bostr.29827s0210 Bostr.18473s0143 Bostr.3148s0156 Bostr.6864s0055 Bostr.7867s0208 Bostr.29827s0216 Bostr.15774s0013 Bostr.0556s0192 Bostr.25463s0049 Bostr.2902s0202 Bostr.13671s0129 Bostr.10199s0037 Bostr.26675s0064 Bostr.7903s0158 Bostr.9600s0015 Bostr.5325s0136 Bostr.19424s0122 Bostr.0124s0069 Bostr.2902s0043 Bostr.25993s0459 Bostr.7128s0306 Bostr.0556s0451
Bostr.26833s0057 Bostr.7867s1485 Bostr.18473s0061 Bostr.0568s0109 Bostr.26527s0431 Bostr.20129s0082 Bostr.20129s0091 Bostr.3877s0058 Bostr.20903s0103 Bostr.2902s0075 Bostr.7128s0368 Bostr.19424s0291 Bostr.8819s0004 Bostr.0556s0732 Bostr.24513s0159 Bostr.19424s0181 Bostr.23794s0871 Bostr.3877s0048 Bostr.7867s1259 Bostr.0556s0099 Bostr.30275s0305 Bostr.13129s0053 Bostr.18351s0227 Bostr.7867s0178 Bostr.7128s0093
Bostr.26833s0358 Bostr.2021s0061 Bostr.10199s0119 Bostr.26675s0449 Bostr.13671s0420 Bostr.7867s1217 Bostr.30275s0084 Bostr.15697s0379 Bostr.7867s1548 Bostr.12659s0391 Bostr.3148s0272 Bostr.0568s0271 Bostr.12659s0404 Bostr.13129s0280 Bostr.0568s0438 Bostr.26833s0486 Bostr.2128s0044 Bostr.14547s0029 Bostr.17775s0007 Bostr.0556s0350 Bostr.23794s0708 Bostr.23794s0825 Bostr.1460s0040 Bostr.28625s0228 Bostr.2902s0095
Bostr.19424s0093 Bostr.10040s0340 Bostr.0597s0033 Bostr.15774s0249 Bostr.0597s0020 Bostr.13671s0284 Bostr.22252s0341 Bostr.22157s0126 Bostr.26833s0829 Bostr.25219s0444 Bostr.10064s0074 Bostr.20129s0229 Bostr.15774s0109 Bostr.7128s0516 Bostr.2128s0168 Bostr.14547s0021 Bostr.23794s0721 Bostr.7867s1484 Bostr.26833s0232 Bostr.25463s0068 Bostr.6864s0285 Bostr.0568s0038 Bostr.25463s0018 Bostr.7867s0181 Bostr.0556s0356
Bostr.7867s0596 Bostr.29246s0006 Bostr.3148s0226 Bostr.1774s0039 Bostr.25219s0232 Bostr.7128s0102 Bostr.20129s0011 Bostr.25542s0052 Bostr.13158s0017 Bostr.3148s0207 Bostr.29827s0257 Bostr.12659s0135 Bostr.1040s0032 Bostr.25993s0209 Bostr.0597s0167 Bostr.0568s0552 Bostr.2983s0070 Bostr.26675s0235 Bostr.19424s0431 Bostr.7867s1248 Bostr.30275s0434 Bostr.24513s0007 Bostr.13671s0170 Bostr.18473s0012 Bostr.14547s0001
Bostr.26833s0751 Bostr.22252s0012 Bostr.10273s0412 Bostr.0697s0033 Bostr.2570s0239 Bostr.19424s0182 Bostr.9600s0028 Bostr.7128s0431 Bostr.25463s0358 Bostr.10273s0075 Bostr.7128s0367 Bostr.3148s0034 Bostr.11568s0025 Bostr.2570s0195 Bostr.6769s0005 Bostr.5022s0079 Bostr.7867s1002 Bostr.1460s0151 Bostr.7867s1549 Bostr.29827s0256 Bostr.7128s0127 Bostr.0568s0303 Bostr.12302s0141 Bostr.20129s0088 Bostr.30275s0284
Bostr.25219s0293 Bostr.16335s0085 Bostr.28625s0218 Bostr.19424s0649 Bostr.13158s0331 Bostr.3288s0078 Bostr.19424s0337 Bostr.24340s0014 Bostr.12659s0370 Bostr.3359s0067 Bostr.0568s0177 Bostr.3148s0140 Bostr.23997s0025 Bostr.7128s0238 Bostr.28625s0101 Bostr.0124s0130 Bostr.0556s0365 Bostr.7867s1104 Bostr.7867s0796 Bostr.13175s0071 Bostr.26959s0203 Bostr.29268s0013 Bostr.2570s0127 Bostr.25219s0292 Bostr.0124s0100
Bostr.21554s0015 Bostr.30275s0403 Bostr.10273s0396 Bostr.26833s0735 Bostr.10273s0134 Bostr.25542s0127 Bostr.2128s0125 Bostr.10040s0344 Bostr.7128s0603 Bostr.6864s0186 Bostr.26959s0130 Bostr.13129s0407 Bostr.2902s0383 Bostr.0568s0279 Bostr.20903s0073 Bostr.0556s0128 Bostr.2021s0001 Bostr.10040s0081 Bostr.2570s0142 Bostr.7128s0383 Bostr.30275s0462 Bostr.10040s0228 Bostr.27991s0004 Bostr.25463s0112 Bostr.13404s0064
Bostr.26675s0292 Bostr.20129s0134 Bostr.3148s0239 Bostr.25494s0004 Bostr.12659s0216 Bostr.30275s0468 Bostr.2128s0143 Bostr.9586s0002 Bostr.21554s0006 Bostr.23794s0684 Bostr.20129s0241 Bostr.30275s0116 Bostr.25993s0434 Bostr.13404s0027 Bostr.7867s0230 Bostr.7867s0955 Bostr.26527s0325 Bostr.12290s0002 Bostr.0124s0118 Bostr.8819s0062 Bostr.26675s0329 Bostr.23794s0210 Bostr.3288s0067 Bostr.10273s0055 Bostr.2570s0219
Bostr.13129s0159 Bostr.26326s0154 Bostr.10273s0464 Bostr.0568s0417 Bostr.3288s0169 Bostr.7867s1081 Bostr.18473s0076 Bostr.14419s0020 Bostr.0556s0788 Bostr.19424s0934 Bostr.7867s1149 Bostr.10199s0067 Bostr.23794s0061 Bostr.2983s0203 Bostr.9638s0053 Bostr.23794s0834 Bostr.7128s0074 Bostr.26527s0261 Bostr.6251s0001 Bostr.7903s0117 Bostr.26833s0811 Bostr.29827s0120 Bostr.3288s0027 Bostr.22252s0337 Bostr.20129s0356
Bostr.15697s0278 Bostr.18473s0260 Bostr.2983s0006 Bostr.7305s0019 Bostr.23794s0403 Bostr.2128s0110 Bostr.7128s0571 Bostr.22252s0209 Bostr.1460s0079 Bostr.5325s0067 Bostr.0556s0524 Bostr.7867s0670 Bostr.26833s0833 Bostr.0568s0302 Bostr.26833s0253 Bostr.18473s0317 Bostr.6251s0138 Bostr.5325s0058 Bostr.7867s0757 Bostr.3288s0120 Bostr.19424s0216 Bostr.15697s0473 Bostr.0568s0197 Bostr.20129s0400 Bostr.29268s0008
Bostr.14419s0024 Bostr.13158s0206 Bostr.23794s0635 Bostr.26326s0021 Bostr.18473s0068 Bostr.26675s0033 Bostr.0556s0082 Bostr.19424s0912 Bostr.30275s0114 Bostr.5022s0013 Bostr.13671s0285 Bostr.13671s0413 Bostr.10273s0062 Bostr.0568s0511 Bostr.15774s0098 Bostr.0597s0161 Bostr.20129s0140 Bostr.19424s0032 Bostr.3288s0133 Bostr.7200s0144 Bostr.29044s0093 Bostr.14419s0012 Bostr.29827s0149 Bostr.7867s1609 Bostr.19424s0019
Bostr.13158s0113 Bostr.2902s0164 Bostr.12645s0025 Bostr.26833s0522 Bostr.20129s0002 Bostr.7867s1356 Bostr.26675s0257 Bostr.19424s0463 Bostr.0697s0032 Bostr.13175s0072 Bostr.25463s0347 Bostr.18351s0226 Bostr.5325s0137 Bostr.13129s0003 Bostr.13129s0382 Bostr.2902s0323 Bostr.25463s0191 Bostr.23794s0356 Bostr.18351s0395 Bostr.26833s0306 Bostr.25375s0017 Bostr.19424s0974 Bostr.0697s0004 Bostr.2021s0070 Bostr.7867s1272
Bostr.12659s0024 Bostr.2902s0059 Bostr.0597s0054 Bostr.19424s0454 Bostr.13175s0108 Bostr.7867s0547 Bostr.23794s0299 Bostr.29223s0198 Bostr.15697s0005 Bostr.28625s0294 Bostr.25219s0417 Bostr.12659s0258 Bostr.7867s1260 Bostr.7128s0317 Bostr.7128s0636 Bostr.12659s0211 Bostr.20903s0080 Bostr.15697s0086 Bostr.27991s0160 Bostr.0556s0181 Bostr.4824s0034 Bostr.22157s0044 Bostr.6251s0143 Bostr.23794s0673 Bostr.26833s0027
Bostr.25993s0035 Bostr.7867s0702 Bostr.0124s0071 Bostr.29827s0028 Bostr.18473s0122 Bostr.7867s1106 Bostr.2902s0086 Bostr.13175s0087 Bostr.30275s0382 Bostr.30057s0001 Bostr.13671s0454 Bostr.26527s0159 Bostr.15697s0107 Bostr.7128s0506 Bostr.0568s0539 Bostr.20129s0485 Bostr.8169s0022 Bostr.29827s0027 Bostr.19424s0049 Bostr.3148s0157 Bostr.26326s0010 Bostr.10199s0105 Bostr.25463s0149 Bostr.9081s0001 Bostr.2128s0086
Bostr.13158s0307 Bostr.20129s0014 Bostr.24399s0004 Bostr.7867s0319 Bostr.20505s0031 Bostr.20129s0202 Bostr.14419s0028 Bostr.0124s0040 Bostr.1460s0067 Bostr.15654s0012 Bostr.0568s0178 Bostr.26959s0308 Bostr.30275s0049 Bostr.7867s1511 Bostr.28625s0223 Bostr.15774s0195 Bostr.10273s0015 Bostr.11488s0004 Bostr.6758s0056 Bostr.26675s0244 Bostr.0124s0186 Bostr.25993s0114 Bostr.18473s0165 Bostr.19424s0483 Bostr.28625s0274
Bostr.26527s0429 Bostr.18351s0373 Bostr.26833s0765 Bostr.7128s0141 Bostr.16335s0029 Bostr.2983s0138 Bostr.2570s0251 Bostr.9638s0076 Bostr.6864s0287 Bostr.7128s0640 Bostr.19424s0034 Bostr.23794s0867 Bostr.7867s1042 Bostr.13404s0074 Bostr.15774s0170 Bostr.9638s0011 Bostr.0556s0298 Bostr.30275s0058 Bostr.0556s0176 Bostr.29514s0041 Bostr.19424s0659 Bostr.2570s0140 Bostr.26833s0164 Bostr.3148s0181 Bostr.2902s0303
Bostr.25219s0418 Bostr.7128s0313 Bostr.13129s0446 Bostr.4824s0011 Bostr.30057s0004 Bostr.23794s0654 Bostr.20505s0063 Bostr.26833s0964 Bostr.7200s0161 Bostr.25993s0476 Bostr.12659s0399 Bostr.26675s0376 Bostr.28243s0019 Bostr.6864s0108 Bostr.26959s0429 Bostr.7867s0215 Bostr.29827s0119 Bostr.0124s0117 Bostr.2570s0210 Bostr.15697s0163 Bostr.6864s0090 Bostr.7128s0626 Bostr.7903s0086 Bostr.12645s0013 Bostr.6864s0196
Bostr.3877s0019 Bostr.10040s0115 Bostr.20505s0113 Bostr.5763s0043 Bostr.20129s0420 Bostr.19424s0727 Bostr.26959s0249 Bostr.22252s0319 Bostr.10064s0022 Bostr.14419s0004 Bostr.26833s0761 Bostr.7128s0164 Bostr.25542s0110 Bostr.2902s0279 Bostr.15774s0153 Bostr.23794s0877 Bostr.25463s0281 Bostr.25993s0477 Bostr.0124s0120 Bostr.3640s0104 Bostr.23794s0783 Bostr.25993s0020 Bostr.18473s0385 Bostr.20129s0357 Bostr.11568s0026
Bostr.23794s0252 Bostr.19424s0548 Bostr.19424s0133 Bostr.8819s0175 Bostr.26833s0502 Bostr.19424s0539 Bostr.7867s0019 Bostr.19424s0781 Bostr.20903s0174 Bostr.19424s1098 Bostr.0568s0416 Bostr.25993s0279 Bostr.27895s0001 Bostr.25993s0021 Bostr.18473s0256 Bostr.9638s0107 Bostr.7867s1357 Bostr.2902s0272 Bostr.20903s0055 Bostr.26833s0897 Bostr.13671s0214 Bostr.7867s0199 Bostr.17584s0009 Bostr.7128s0579 Bostr.30275s0249
Bostr.3288s0129 Bostr.25219s0031 Bostr.25219s0512 Bostr.20129s0464 Bostr.7128s0031 Bostr.29827s0272 Bostr.15697s0274 Bostr.13671s0223 Bostr.4485s0013 Bostr.7128s0698 Bostr.19424s0762 Bostr.1460s0154 Bostr.26675s0034 Bostr.2570s0040 Bostr.7903s0121 Bostr.13671s0423 Bostr.2570s0159 Bostr.19424s0341 Bostr.18473s0021 Bostr.7128s0465 Bostr.28625s0265 Bostr.7867s0783 Bostr.26326s0118 Bostr.3148s0089 Bostr.7867s0528
Bostr.10273s0398 Bostr.0556s0178 Bostr.18351s0371 Bostr.8819s0055 Bostr.19424s0121 Bostr.11793s0002 Bostr.0124s0070 Bostr.18473s0309 Bostr.0597s0174 Bostr.25219s0457 Bostr.0568s0151 Bostr.12659s0427 Bostr.20129s0419 Bostr.0556s0618 Bostr.7867s1341 Bostr.22157s0118 Bostr.26833s0899 Bostr.2199s0048 Bostr.7903s0150 Bostr.7200s0099 Bostr.26675s0272 Bostr.20505s0038 Bostr.10689s0031 Bostr.29514s0057 Bostr.29514s0001
Bostr.13158s0016 Bostr.26527s0355 Bostr.20129s0347 Bostr.10689s0093 Bostr.7867s0539 Bostr.26527s0311 Bostr.2983s0058 Bostr.10064s0052 Bostr.26326s0173 Bostr.30057s0053 Bostr.0568s0450 Bostr.2902s0035 Bostr.3359s0161 Bostr.0556s0721 Bostr.7867s0979 Bostr.26959s0261 Bostr.19424s0929 Bostr.19424s1007 Bostr.2570s0273 Bostr.22252s0234 Bostr.12659s0295 Bostr.26675s0401 Bostr.26833s0231 Bostr.13671s0030 Bostr.7867s0753
Bostr.24399s0050 Bostr.0556s0085 Bostr.2128s0068 Bostr.15860s0005 Bostr.8819s0111 Bostr.18351s0063 Bostr.7305s0029 Bostr.19424s0162 Bostr.7867s0436 Bostr.10199s0019 Bostr.7128s0531 Bostr.23794s0402 Bostr.14547s0015 Bostr.13671s0069 Bostr.30275s0218 Bostr.7867s0164 Bostr.7903s0145 Bostr.5022s0100 Bostr.7305s0079 Bostr.19424s0204 Bostr.7867s0069 Bostr.26527s0473 Bostr.7128s0063 Bostr.13175s0010 Bostr.2570s0087
Bostr.10089s0005 Bostr.19424s0381 Bostr.19424s0701 Bostr.26527s0055 Bostr.30275s0396 Bostr.0556s0168 Bostr.1460s0012 Bostr.0556s0572 Bostr.2983s0131 Bostr.7305s0070 Bostr.15697s0396 Bostr.29514s0042 Bostr.25542s0179 Bostr.7128s0463 Bostr.13158s0079 Bostr.20129s0193 Bostr.18351s0186 Bostr.2570s0128 Bostr.27895s0058 Bostr.18351s0355 Bostr.30275s0449 Bostr.24399s0029 Bostr.7867s1284 Bostr.2128s0102 Bostr.13129s0171
Bostr.30275s0020 Bostr.15697s0101 Bostr.3640s0131 Bostr.30275s0454 Bostr.7867s0148 Bostr.2570s0230 Bostr.26833s0880 Bostr.30057s0010 Bostr.29514s0030 Bostr.29223s0016 Bostr.30275s0405 Bostr.7867s1235 Bostr.0697s0116 Bostr.15774s0212 Bostr.7867s0895 Bostr.23794s0363 Bostr.7867s0837 Bostr.23794s0243 Bostr.5763s0088 Bostr.5763s0068 Bostr.20903s0012 Bostr.26833s0788 Bostr.20129s0157 Bostr.22252s0368 Bostr.23794s0752
Bostr.20903s0045 Bostr.0597s0078 Bostr.26527s0147 Bostr.3751s0019 Bostr.12302s0011 Bostr.19424s0080 Bostr.25993s0152 Bostr.30057s0080 Bostr.0556s0157 Bostr.2570s0158 Bostr.29827s0127 Bostr.30275s0453 Bostr.10064s0044 Bostr.13129s0441 Bostr.0556s0782 Bostr.23794s0784 Bostr.7867s1334 Bostr.26833s0191 Bostr.15697s0447 Bostr.15774s0032 Bostr.7128s0318 Bostr.27895s0140 Bostr.26675s0087 Bostr.0597s0035 Bostr.18473s0180
Bostr.10273s0467 Bostr.18351s0333 Bostr.25542s0159 Bostr.1460s0100 Bostr.30275s0365 Bostr.3359s0085 Bostr.28625s0188 Bostr.26833s0381 Bostr.18473s0369 Bostr.19424s0494 Bostr.3288s0142 Bostr.22252s0340 Bostr.25219s0026 Bostr.25219s0501 Bostr.18351s0315 Bostr.19424s0167 Bostr.7867s0477 Bostr.0556s0191 Bostr.3127s0001 Bostr.23794s0156 Bostr.22252s0231 Bostr.7867s0577 Bostr.18351s0297 Bostr.2570s0133 Bostr.18473s0039
Bostr.5022s0075 Bostr.7128s0552 Bostr.22252s0311 Bostr.26326s0127 Bostr.13158s0172 Bostr.15697s0383 Bostr.13671s0134 Bostr.11568s0009 Bostr.6864s0057 Bostr.15697s0277 Bostr.27895s0118 Bostr.25219s0383 Bostr.7128s0582 Bostr.23794s0854 Bostr.2983s0092 Bostr.30275s0368 Bostr.7903s0139 Bostr.23794s0807 Bostr.9638s0004 Bostr.26527s0474 Bostr.26833s0478 Bostr.1040s0049 Bostr.10040s0339 Bostr.7128s0089 Bostr.18351s0271
Bostr.7200s0176 Bostr.3288s0168 Bostr.22252s0030 Bostr.0568s0461 Bostr.8819s0188 Bostr.0697s0148 Bostr.22252s0228 Bostr.2021s0004

Targets with a motif in a conserved element (230):
Bostr.23794s0161, Bostr.30275s0331, Bostr.14547s0003, Bostr.15774s0066, Bostr.27991s0049, Bostr.11774s0004, Bostr.26833s0638, Bostr.25542s0195, Bostr.17016s0013, Bostr.13158s0166, Bostr.12659s0314, Bostr.0556s0696, Bostr.11488s0003, Bostr.0556s0396, Bostr.3288s0157, Bostr.0556s0286, Bostr.0568s0148, Bostr.23794s0164, Bostr.15654s0017, Bostr.7867s1085, Bostr.10089s0017, Bostr.2983s0025, Bostr.11793s0021, Bostr.19424s1028, Bostr.10689s0008,
Bostr.0697s0045, Bostr.3877s0001, Bostr.25993s0372, Bostr.26675s0042, Bostr.2902s0246, Bostr.0568s0288, Bostr.6864s0261, Bostr.19412s0004, Bostr.2902s0161, Bostr.25219s0372, Bostr.2570s0090, Bostr.7867s1139, Bostr.18351s0323, Bostr.0568s0544, Bostr.2902s0385, Bostr.12659s0150, Bostr.4824s0047, Bostr.18473s0084, Bostr.29246s0007, Bostr.2902s0021, Bostr.30275s0055, Bostr.26833s0104, Bostr.12659s0408, Bostr.28625s0309, Bostr.30275s0297,
Bostr.10273s0327, Bostr.26675s0066, Bostr.0556s0419, Bostr.0124s0167, Bostr.26675s0020, Bostr.20910s0015, Bostr.10040s0069, Bostr.2902s0032, Bostr.27991s0114, Bostr.15774s0301, Bostr.19424s0005, Bostr.25993s0371, Bostr.23794s0247, Bostr.23794s0270, Bostr.19424s0999, Bostr.23794s0025, Bostr.7867s0975, Bostr.20129s0277, Bostr.26959s0226, Bostr.6251s0108, Bostr.30275s0418, Bostr.25849s0019, Bostr.15774s0231, Bostr.1460s0129, Bostr.7867s0077,
Bostr.29827s0036, Bostr.19427s0061, Bostr.10064s0039, Bostr.15697s0362, Bostr.2021s0035, Bostr.13671s0396, Bostr.25219s0415, Bostr.19424s0669, Bostr.2570s0059, Bostr.2570s0248, Bostr.7867s0224, Bostr.26527s0390, Bostr.7867s1573, Bostr.26833s0938, Bostr.0556s0315, Bostr.27895s0156, Bostr.26527s0350, Bostr.26675s0276, Bostr.16335s0075, Bostr.8819s0082, Bostr.26833s0322, Bostr.23794s0045, Bostr.0568s0379, Bostr.15774s0002, Bostr.26833s0493,
Bostr.25993s0137, Bostr.2983s0190, Bostr.23794s0667, Bostr.10273s0131, Bostr.11793s0108, Bostr.25463s0226, Bostr.25542s0098, Bostr.14419s0070, Bostr.23794s0166, Bostr.0556s0021, Bostr.26833s0530, Bostr.7867s0963, Bostr.22252s0233, Bostr.25993s0559, Bostr.18351s0240, Bostr.9345s0008, Bostr.10273s0310, Bostr.20129s0471, Bostr.16335s0051, Bostr.10273s0211, Bostr.10199s0159, Bostr.19424s0626, Bostr.26527s0321, Bostr.10273s0247, Bostr.10689s0092,
Bostr.20055s0011, Bostr.13129s0202, Bostr.0568s0514, Bostr.18473s0099, Bostr.26959s0090, Bostr.19424s0318, Bostr.23794s0162, Bostr.20129s0104, Bostr.7128s0357, Bostr.26675s0076, Bostr.26833s0388, Bostr.11793s0061, Bostr.18473s0134, Bostr.0697s0093, Bostr.23794s0269, Bostr.28794s0029, Bostr.2902s0061, Bostr.25463s0245, Bostr.7128s0290, Bostr.6251s0112, Bostr.22252s0221, Bostr.2570s0288, Bostr.15774s0327, Bostr.7867s1385, Bostr.29223s0112,
Bostr.7200s0132, Bostr.0568s0332, Bostr.19424s0736, Bostr.25463s0425, Bostr.5325s0008, Bostr.2128s0002, Bostr.25463s0192, Bostr.26326s0110, Bostr.23794s0186, Bostr.27991s0158, Bostr.13129s0424, Bostr.30275s0251, Bostr.13158s0032, Bostr.3640s0126, Bostr.29223s0019, Bostr.19424s0278, Bostr.7867s0189, Bostr.23794s0735, Bostr.14419s0048, Bostr.30275s0440, Bostr.18473s0120, Bostr.7128s0630, Bostr.10273s0085, Bostr.20129s0337, Bostr.25463s0071,
Bostr.25993s0081, Bostr.2570s0203, Bostr.1040s0019, Bostr.27991s0213, Bostr.7200s0032, Bostr.26675s0285, Bostr.23794s0496, Bostr.25219s0112, Bostr.20129s0046, Bostr.0568s0157, Bostr.26527s0089, Bostr.7867s0964, Bostr.10273s0181, Bostr.0556s0576, Bostr.2983s0156, Bostr.12659s0056, Bostr.20505s0136, Bostr.25463s0300, Bostr.12659s0413, Bostr.7867s0868, Bostr.2902s0244, Bostr.10273s0486, Bostr.27991s0125, Bostr.30275s0166, Bostr.20129s0218,
Bostr.0568s0547, Bostr.26527s0381, Bostr.25463s0165, Bostr.3288s0156, Bostr.18351s0100, Bostr.13671s0442, Bostr.7867s0755, Bostr.3359s0130, Bostr.7867s0976, Bostr.2902s0160, Bostr.10199s0026, Bostr.0556s0044, Bostr.25219s0455, Bostr.23794s0160, Bostr.23794s0611, Bostr.15774s0138, Bostr.12659s0409, Bostr.7200s0015, Bostr.28625s0153, Bostr.13129s0133, Bostr.7867s0150, Bostr.2570s0242, Bostr.20129s0155, Bostr.26326s0163, Bostr.15774s0225,
Bostr.26675s0277, Bostr.30275s0352, Bostr.25463s0416, Bostr.20129s0447, Bostr.20055s0012

Regulon: Bostr.26675s0223 targets
